# Protein biosynthesis > translation initiation > Pre-Initiation Complex (PIC) module > eIF3 mRNA-to-PIC binding complex > component eIF3m

Organism: Hordeum vulgare
Source: MapMan bin assignment (PLAZA 5.0)

Genes assigned to this bin (1):
- Horvu_MOREX_2H01G038400

Identifier: 17.4.1.3.13
Parent bin: Protein biosynthesis > translation initiation > Pre-Initiation Complex (PIC) module > eIF3 mRNA-to-PIC binding complex
